Protein pupylation in Cellulomonas soli

Class: Protein modification. Proteins placed by automatic annotation (unreviewed entries).

Other members. Genes: pafA (CSO01_33130, A0A512PH98)
